One carbon pool by folate in Streptococcus rubneri
Subsystem of 1234680.3 (emmamglass/ProbioticsAndWomensHealth), a genome-scale metabolic model of Streptococcus rubneri. It holds 17 reactions and 16 genes.
The model file names no subsystems; reactions are grouped by the subsystem or pathway that their identifiers have in BiGG, VMH, KEGG or MetaCyc, so a group may be only a fragment of its pathway.
Gene identifiers with a prefix, such as scp:HMPREF0833_11149, appear to be sequence matches in KEGG and can belong to other species.

- 5-Formyltetrahydrofolate + L-Glutamate -> Tetrahydrofolate + N-Formyl-L-glutamate + H+ in the cytosol. 5-Formyltetrahydrofolate:L-glutamate N-formiminotransferase (EC 2.1.2.5), encoded by scp:HMPREF0833_11149 or acf:AciM339_1462.
- ATP + Formate + Tetrahydrofolate <-> 10-Formyltetrahydrofolate + ADP + Phosphate in the cytosol. Formate--Tetrahydrofolate Ligase (EC 6.3.4.3), encoded by sig:N596_05540 or stra:ATM98_02335 or asac:ATHSA_0965.
- L-Methionyl-tRNA + 10-Formyltetrahydrofolate <-> N-Formylmethionyl-tRNA + H+ + Tetrahydrofolate in the cytosol. 10-Formyltetrahydrofolate:L-methionyl-tRNA N-formyltransferase (EC 2.1.2.9), encoded by eat:EAT1b_2867 or stra:ATM98_00040 or thep:DYI95_004580.
- Folate + 2 NADPH + 2 H+ <-> 2 NADP + Tetrahydrofolate in the cytosol. 5,6,7,8-Tetrahydrofolate:Nadp+ Oxidoreductase (EC 1.5.1.3), encoded by stra:ATM98_02710.
- NADP + Tetrahydrofolate <-> NADPH + H+ + Dihydrofolate in the cytosol. 5,6,7,8-tetrahydrofolate:NADP+ oxidoreductase (EC 1.5.1.3), encoded by stra:ATM98_02710.
- NAD + Dihydrofolate <-> NADH + H+ + Folate in the cytosol. Dihydrofolate:NAD+ oxidoreductase (EC 1.5.1.3), encoded by stra:ATM98_02710.
- 2 NAD + Tetrahydrofolate <-> 2 NADH + 2 H+ + Folate in the cytosol. 5,6,7,8-Tetrahydrofolate:NAD+ oxidoreductase (EC 1.5.1.3), encoded by stra:ATM98_02710.
- NADP + Dihydrofolate <-> NADPH + H+ + Folate in the cytosol. Dihydrofolate:NADP+ oxidoreductase (EC 1.5.1.3), encoded by stra:ATM98_02710.
- NADH + H+ + Dihydrofolate <-> NAD + Tetrahydrofolate in the cytosol. 5,6,7,8-Tetrahydrofolate:NAD+ oxidoreductase (EC 1.5.1.3), encoded by stra:ATM98_02710.
- 2 H+ + Tetrahydrofolate + N-Formyl-GAR <-> H2O + 5-10-Methenyltetrahydrofolate + GAR in the cytosol. N2-Formyl-N1-(5-phospho-D-ribosyl)glycinamide formyltransferase (EC 2.1.2.2), encoded by sip:N597_09410.
- 2 H+ + 5-Formiminotetrahydrofolate <-> NH3 + 5-10-Methenyltetrahydrofolate in the cytosol. 5-Formiminotetrahydrofolate ammonia-lyase (cyclizing) (EC 4.3.1.4), encoded by acf:AciM339_1462.
- H+ + 10-Formyltetrahydrofolate <-> H2O + 5-10-Methenyltetrahydrofolate in the cytosol. Methenyltetrahydrofolate Cyclohydrolase (EC 3.5.4.9), encoded by sig:N596_00355.
- NADPH + 5-10-Methenyltetrahydrofolate <-> NADP + 5-10-Methylenetetrahydrofolate in the cytosol. Methylenetetrahydrofolate Dehydrogenase (Nadp+) (EC 1.5.1.5), encoded by sig:N596_00355.
- NADH + H+ + 5-10-Methylenetetrahydrofolate <-> NAD + 5-Methyltetrahydrofolate in the cytosol. 5-Methyltetrahydrofolate:Nad+ Oxidoreductase (EC 1.5.1.20), encoded by ski:D7D50_05040.
- NADPH + H+ + 5-10-Methylenetetrahydrofolate <-> NADP + 5-Methyltetrahydrofolate in the cytosol. 5,10-methylenetetrahydrofolate reductase (FADH)-(NADP) (EC 1.5.1.20), encoded by ski:D7D50_05040.
- ATP + 5-Formyltetrahydrofolate -> 5-10-Methenyltetrahydrofolate + ADP + Phosphate in the cytosol. 5-Formyltetrahydrofolate Cyclo-Ligase (EC 6.3.3.2), encoded by rum:CK1_06990 or lcn:C270_04450 or ski:D7D50_03825.
- H+ + 5-Formyltetrahydrofolate -> H2O + 5-10-Methenyltetrahydrofolate in the cytosol. RXN-6321 (EC 2.1.2.10), encoded by acta:C1701_01520.

Genes: scp:HMPREF0833_11149, acf:AciM339_1462, sig:N596_05540, stra:ATM98_02335, asac:ATHSA_0965, rum:CK1_06990, lcn:C270_04450, ski:D7D50_03825, stra:ATM98_02710, eat:EAT1b_2867, stra:ATM98_00040, thep:DYI95_004580, acta:C1701_01520, sig:N596_00355, sip:N597_09410, ski:D7D50_05040